# NTRK3
Organism: Macaca mulatta

Ligands in cell-cell communication lists:
1. NTF3: listed by ConnectomeDB2025; inferred from the human pair; PMID 7679912, 9488719
2. PTPRS: listed by ConnectomeDB2025; inferred from the human pair; PMID 21262467